A KEGG organism pathway
Organism: Pseudomonas bijieensis (Prokaryotes > Bacteria > other Gammaproteobacteria > Pseudomonas)
Genes are placed on KEGG's reference pathway by orthology. The organism may not use every step.

Reaction sequence 1 (genes listed for only part of it):
Step 1: Pyruvate => (R)-2-Methylmalate. Reaction R07399. No gene is listed for this step.
Step 2: (R)-2-Methylmalate <=> 2-Methylmaleate. (R)-2-Methylmalate <=> 2-Methylmaleate + H2O (R03896, EC 4.2.1.35). Catalysed by 3-isopropylmalate/(R)-2-methylmalate dehydratase large subunit: leuC (GN234_27895); 3-isopropylmalate/(R)-2-methylmalate dehydratase small subunit: leuD (GN234_27900).
Step 3: 2-Methylmaleate <=> D-erythro-3-Methylmalate. 2-Methylmaleate + H2O <=> D-erythro-3-Methylmalate (R03898, EC 4.2.1.35). Catalysed by 3-isopropylmalate/(R)-2-methylmalate dehydratase large subunit: leuC; 3-isopropylmalate/(R)-2-methylmalate dehydratase small subunit: leuD.
Step 4: D-erythro-3-Methylmalate <=> 2-Oxobutanoate. 2-Oxobutanoate + CO2 + NADH + H+ <=> D-erythro-3-Methylmalate + NAD+ (R00994, EC 1.1.1.85). Catalysed by 3-isopropylmalate dehydrogenase: leuB (GN234_27910).

Further reactions:
* Pyruvate => (S)-2-Acetolactate. (S)-2-Acetolactate + CO2 <=> 2 Pyruvate (R00226, EC 2.2.1.6). Catalysed by acetolactate synthase I/II/III large subunit: GN234_00620, GN234_10440, GN234_22945, GN234_24470; acetolactate synthase I/III small subunit: ilvN (GN234_22950).
* Itaconate <=> Itaconyl-CoA. ATP + Itaconate + CoA <=> ADP + Orthophosphate + Itaconyl-CoA (R02404, EC 6.2.1.5). Catalysed by succinyl-CoA synthetase alpha subunit: sucD (GN234_26400); succinyl-CoA synthetase beta subunit: sucC (GN234_26395).

This pathway is C5-Branched dibasic acid metabolism - Pseudomonas bijieensis.
KEGG pathway pbz00660
Class: Metabolism > Carbohydrate metabolism
